Putative Transporters in Rhizobium oryziradicis N19
Subsystem of EMBL GEMs Rhizobium oryziradicis N19, a genome-scale metabolic model of Rhizobium oryziradicis N19. It holds 4 reactions and 2 genes.
The model file names no subsystems; reactions are grouped by the subsystem or pathway that their identifiers have in BiGG, VMH, KEGG or MetaCyc, so a group may be only a fragment of its pathway.

reaction | equation | compartment | EC | gene rule | PMID
Cyanate transport via proton symport | Cyanate [extracellular space] + H+ [extracellular space] => Cyanate [cytosol] + H+ [cytosol] | several | - | WP_075637784.1 | -
D-galactarte transport via proton symport, reversible | D-Galactarate [extracellular space] + H+ [extracellular space] <=> D-Galactarate [cytosol] + H+ [cytosol] | several | - | - | -
3-hydroxycinnamic acid transport via proton symport, reversible | 3-hydroxycinnamic acid [extracellular space] + H+ [extracellular space] <=> 3-hydroxycinnamic acid [cytosol] + H+ [cytosol] | several | - | WP_083638720.1 | -
3-(3-hydroxyphenyl)propionate transport via proton symport, reversible | 3-(3-hydroxy-phenyl)propionate [extracellular space] + H+ [extracellular space] <=> 3-(3-hydroxy-phenyl)propionate [cytosol] + H+ [cytosol] | several | - | WP_083638720.1 | -